IMP biosynthesis via de novo pathway in Gallibacterium genomosp. 2

Class: Purine metabolism. Proteins placed by automatic annotation (unreviewed entries).

Sub-pathway: IMP from 5-formamido-1-(5-phospho-D-ribosyl)imidazole-4-carboxamide
Step 1 of 1: IMP cyclohydrolase (EC 3.5.4.10); phosphoribosylaminoimidazolecarboxamide formyltransferase (EC 2.1.2.3). Genes: purH (P375_03945, A0A0A2XPN6)
  IMP + H2O = 5-formamido-1-(5-phospho-D-ribosyl)imidazole-4-carboxamide [RHEA:18445]
  (6R)-10-formyltetrahydrofolate + 5-amino-1-(5-phospho-beta-D-ribosyl)imidazole-4-carboxamide = 5-formamido-1-(5-phospho-D-ribosyl)imidazole-4-carboxamide + (6S)-5,6,7,8-tetrahydrofolate [RHEA:22192]

Sub-pathway: N(1)-(5-phospho-D-ribosyl)glycinamide from 5-phospho-alpha-D-ribose 1-diphosphate
Step 1 of 2: amidophosphoribosyltransferase (EC 2.4.2.14). Genes: purF (P375_10255, A0A0A2XYS3)
  5-phospho-beta-D-ribosylamine + L-glutamate + diphosphate = 5-phospho-alpha-D-ribose 1-diphosphate + L-glutamine + H2O [RHEA:14905]
Step 2 of 2: phosphoribosylamine--glycine ligase (EC 6.3.4.13). Genes: purD (P375_03940, A0A0A2XKQ8)
  5-phospho-beta-D-ribosylamine + glycine + ATP = N(1)-(5-phospho-beta-D-ribosyl)glycinamide + ADP + phosphate + H(+) [RHEA:17453]

Sub-pathway: N(2)-formyl-N(1)-(5-phospho-D-ribosyl)glycinamide from N(1)-(5-phospho-D-ribosyl)glycinamide (10-formyl THF route)
Step 1 of 1: phosphoribosylglycinamide formyltransferase 1 (EC 2.1.2.2). Genes: purN (P375_06200, A0A0A2XJ30)
  N(1)-(5-phospho-beta-D-ribosyl)glycinamide + (6R)-10-formyltetrahydrofolate = N(2)-formyl-N(1)-(5-phospho-beta-D-ribosyl)glycinamide + (6S)-5,6,7,8-tetrahydrofolate + H(+) [RHEA:15053]

Sub-pathway: N(2)-formyl-N(1)-(5-phospho-D-ribosyl)glycinamide from N(1)-(5-phospho-D-ribosyl)glycinamide (formate route)
Step 1 of 1: phosphoribosylglycinamide formyltransferase 2 (EC 6.3.1.21). Genes: purT (P375_01050, A0A0A2YAN5)
  N(1)-(5-phospho-beta-D-ribosyl)glycinamide + formate + ATP = N(2)-formyl-N(1)-(5-phospho-beta-D-ribosyl)glycinamide + ADP + phosphate + H(+) [RHEA:24829]

Sub-pathway: 5-amino-1-(5-phospho-D-ribosyl)imidazole from N(2)-formyl-N(1)-(5-phospho-D-ribosyl)glycinamide
Step 1 of 2: phosphoribosylformylglycinamidine synthase (EC 6.3.5.3). Genes: purL (P375_08365, A0A0A2XFE9)
  N(2)-formyl-N(1)-(5-phospho-beta-D-ribosyl)glycinamide + L-glutamine + ATP + H2O = 2-formamido-N(1)-(5-O-phospho-beta-D-ribosyl)acetamidine + L-glutamate + ADP + phosphate + H(+) [RHEA:17129]
Step 2 of 2: phosphoribosylformylglycinamidine cyclo-ligase (EC 6.3.3.1). Genes: purM (P375_06195, A0A0A2XNY6)
  2-formamido-N(1)-(5-O-phospho-beta-D-ribosyl)acetamidine + ATP = 5-amino-1-(5-phospho-beta-D-ribosyl)imidazole + ADP + phosphate + H(+) [RHEA:23032]

Sub-pathway: 5-amino-1-(5-phospho-D-ribosyl)imidazole-4-carboxylate from 5-amino-1-(5-phospho-D-ribosyl)imidazole (N5-CAIR route)
Step 1 of 2: 5-(carboxyamino)imidazole ribonucleotide synthase (EC 6.3.4.18). Genes: purK (P375_07490, A0A0A2Y1S3)
  5-amino-1-(5-phospho-beta-D-ribosyl)imidazole + hydrogencarbonate + ATP = 5-carboxyamino-1-(5-phospho-D-ribosyl)imidazole + ADP + phosphate + 2 H(+) [RHEA:19317]
Step 2 of 2: 5-(carboxyamino)imidazole ribonucleotide mutase (EC 5.4.99.18). Genes: purE (P375_07485, A0A0A2XH40)
  5-carboxyamino-1-(5-phospho-D-ribosyl)imidazole + H(+) = 5-amino-1-(5-phospho-D-ribosyl)imidazole-4-carboxylate [RHEA:13193]

Sub-pathway: 5-amino-1-(5-phospho-D-ribosyl)imidazole-4-carboxamide from 5-amino-1-(5-phospho-D-ribosyl)imidazole-4-carboxylate
Step 1 of 2: phosphoribosylaminoimidazolesuccinocarboxamide synthase (EC 6.3.2.6). Genes: purC (P375_10955, A0A0A2XHI6)
  5-amino-1-(5-phospho-D-ribosyl)imidazole-4-carboxylate + L-aspartate + ATP = (2S)-2-[5-amino-1-(5-phospho-beta-D-ribosyl)imidazole-4-carboxamido]succinate + ADP + phosphate + 2 H(+) [RHEA:22628]
Step 2 of 2: adenylosuccinate lyase (EC 4.3.2.2). Genes: P375_04540 (A0A0A2XPC3)
  N(6)-(1,2-dicarboxyethyl)-AMP = fumarate + AMP [RHEA:16853]
  (2S)-2-[5-amino-1-(5-phospho-beta-D-ribosyl)imidazole-4-carboxamido]succinate = 5-amino-1-(5-phospho-beta-D-ribosyl)imidazole-4-carboxamide + fumarate [RHEA:23920]
